Transition from vegetative to reproductive shoot apical meristem

Organism: Glycine soja
Source: Plant Reactome R-GSO-8934257; GO: inflorescence development (GO:0010229)

Inferred computationally, by protein orthology, from the curated rice pathway; names of forms and residue numbers follow that pathway's proteins.

Parent pathway: Inflorescence development

Steps (the source gives no order):

Step 1. Phosphorylation of FD1
FD1:CIPK3 → Phosphorylated FD1:CIPK3
Location: nucleoplasm
Catalyst: Homologues of CIPK3, protein serine/threonine kinase activity (EC 2.7.11.-)
Where:
  FD1:CIPK3 = complex of Homologues of CIPK3, Ghost homologue of FD1
  Homologues of CIPK3 = any of LOC114384691, LOC114400807
  Phosphorylated FD1:CIPK3 = complex of Homologues of CIPK3, Ghost homologue of Phosphorylated FD1 at S192

Step 2. Translocation of Hd3a:14-3-3 tetramer
Hd3a:GF14C heterotetramer [cytosol] → Hd3a:14-3-3 tetramer [nucleoplasm]
Where:
  Hd3a:GF14C heterotetramer = complex of 2 Homologues of 14-3-3 (LOC_Os02g36974), 2 Ghost homologue of Hd3a
  Homologues of 14-3-3 (LOC_Os02g36974) = any of LOC114423828, LOC114396026
  Hd3a:14-3-3 tetramer = complex of 2 Ghost homologue of Hd3a, 2 Homologues of GF14C
  Homologues of GF14C = any of LOC114423828, LOC114396026

Step 3. Translocation of RFT1:14-3-3 tetramer
RFT1:14-3-3 tetramer [cytosol] → RFT1:14-3-3 tetramer [nucleoplasm]
Where:
  RFT1:14-3-3 tetramer = complex of 2 Homologues of 14-3-3 (LOC_Os02g36974), 2 Ghost homologue of RFT1

Genes (4): LOC114384691, LOC114396026, LOC114400807, LOC114423828